Taurine biosynthesis in Oryzias javanicus

Class: Organosulfur biosynthesis. Proteins placed by automatic annotation (unreviewed entries).

Sub-pathway: hypotaurine from L-cysteine
Step 1 of 2: cysteine dioxygenase (EC 1.13.11.20). Genes: OJAV_G00087540 (A0A437CZD6)
  L-cysteine + O2 = 3-sulfino-L-alanine + H(+) [RHEA:20441]
